A KEGG organism pathway
Organism: Purpureocillium lilacinum (Eukaryotes > Fungi > Ascomycetes > Sordariomycetes)
Genes are placed on KEGG's reference pathway by orthology. The organism may not use every step.

Reaction sequence 1 (genes listed for only part of it)
1) Acyl-CoA + Acetyl-CoA => 3-Oxoacyl-CoA. Reaction R00391. No gene is listed for this step.
2) 3-Oxoacyl-CoA <=> (3S)-3-Hydroxyacyl-CoA. (3S)-3-Hydroxyacyl-CoA + NAD+ <=> 3-Oxoacyl-CoA + NADH + H+ (R01778, EC 1.1.1.35). Catalysed by 3-hydroxyacyl-CoA dehydrogenase: PLICBS_003887 (28892963), PLICBS_000073 (90642492).
3) (3S)-3-Hydroxyacyl-CoA <=> trans-2,3-Dehydroacyl-CoA. (3S)-3-Hydroxyacyl-CoA <=> trans-2,3-Dehydroacyl-CoA + H2O (R02685, EC 4.2.1.17). Catalysed by enoyl-CoA hydratase: PLICBS_000434 (28883619), PLICBS_002967 (28887732).
4) trans-2,3-Dehydroacyl-CoA => Acyl-CoA. Acyl-CoA + NADP+ <=> trans-2,3-Dehydroacyl-CoA + NADPH + H+ (R07162, EC 1.3.1.38). Catalysed by mitochondrial enoyl-[acyl-carrier protein] reductase / trans-2-enoyl-CoA reductase: PLICBS_001554 (28882411).
5) From the substrate of step 1: Butanoyl-CoA + Acetyl-CoA => 3-Oxohexanoyl-CoA. Reaction R01177. No gene is listed for this step.
6) 3-Oxohexanoyl-CoA <=> (S)-Hydroxyhexanoyl-CoA. (S)-Hydroxyhexanoyl-CoA + NAD+ <=> 3-Oxohexanoyl-CoA + NADH + H+ (R04748, EC 1.1.1.35). Catalysed by 3-hydroxyacyl-CoA dehydrogenase: PLICBS_003887, PLICBS_000073.
7) (S)-Hydroxyhexanoyl-CoA <=> trans-Hex-2-enoyl-CoA. (S)-Hydroxyhexanoyl-CoA <=> trans-Hex-2-enoyl-CoA + H2O (R04749, EC 4.2.1.17). Catalysed by enoyl-CoA hydratase: PLICBS_000434, PLICBS_002967.
8) trans-Hex-2-enoyl-CoA => Hexanoyl-CoA. trans-Hex-2-enoyl-CoA + NADPH + H+ <=> Hexanoyl-CoA + NADP+ (R06985, EC 1.3.1.38). Catalysed by mitochondrial enoyl-[acyl-carrier protein] reductase / trans-2-enoyl-CoA reductase: PLICBS_001554.
9) Hexanoyl-CoA + Acetyl-CoA => 3-Oxooctanoyl-CoA. Reaction R04747. No gene is listed for this step.
10) 3-Oxooctanoyl-CoA <=> (S)-3-Hydroxyoctanoyl-CoA. (S)-3-Hydroxyoctanoyl-CoA + NAD+ <=> 3-Oxooctanoyl-CoA + NADH + H+ (R04745, EC 1.1.1.35). Catalysed by 3-hydroxyacyl-CoA dehydrogenase: PLICBS_003887, PLICBS_000073.
11) (S)-3-Hydroxyoctanoyl-CoA <=> trans-Oct-2-enoyl-CoA. (S)-3-Hydroxyoctanoyl-CoA <=> trans-Oct-2-enoyl-CoA + H2O (R04746, EC 4.2.1.17). Catalysed by enoyl-CoA hydratase: PLICBS_000434, PLICBS_002967.
12) trans-Oct-2-enoyl-CoA => Octanoyl-CoA. Octanoyl-CoA + NADP+ <=> trans-Oct-2-enoyl-CoA + NADPH + H+ (R03776, EC 1.3.1.38). Catalysed by mitochondrial enoyl-[acyl-carrier protein] reductase / trans-2-enoyl-CoA reductase: PLICBS_001554.
13) Octanoyl-CoA + Acetyl-CoA => 3-Oxodecanoyl-CoA. Reaction R03778. No gene is listed for this step.
14) 3-Oxodecanoyl-CoA <=> (S)-Hydroxydecanoyl-CoA. (S)-Hydroxydecanoyl-CoA + NAD+ <=> 3-Oxodecanoyl-CoA + NADH + H+ (R04743, EC 1.1.1.35). Catalysed by 3-hydroxyacyl-CoA dehydrogenase: PLICBS_003887, PLICBS_000073.
15) (S)-Hydroxydecanoyl-CoA <=> trans-Dec-2-enoyl-CoA. (S)-Hydroxydecanoyl-CoA <=> trans-Dec-2-enoyl-CoA + H2O (R04744, EC 4.2.1.17). Catalysed by enoyl-CoA hydratase: PLICBS_000434, PLICBS_002967.
16) trans-Dec-2-enoyl-CoA => Decanoyl-CoA. Decanoyl-CoA + NADP+ <=> trans-Dec-2-enoyl-CoA + NADPH + H+ (R04753, EC 1.3.1.38). Catalysed by mitochondrial enoyl-[acyl-carrier protein] reductase / trans-2-enoyl-CoA reductase: PLICBS_001554.
17) Decanoyl-CoA + Acetyl-CoA => 3-Oxododecanoyl-CoA. Reaction R04742. No gene is listed for this step.
18) 3-Oxododecanoyl-CoA <=> (S)-3-Hydroxydodecanoyl-CoA. (S)-3-Hydroxydodecanoyl-CoA + NAD+ <=> 3-Oxododecanoyl-CoA + NADH + H+ (R04741, EC 1.1.1.35). Catalysed by 3-hydroxyacyl-CoA dehydrogenase: PLICBS_003887, PLICBS_000073.
19) (S)-3-Hydroxydodecanoyl-CoA <=> 2-trans-Dodecenoyl-CoA. (S)-3-Hydroxydodecanoyl-CoA <=> 2-trans-Dodecenoyl-CoA + H2O (R04170, EC 4.2.1.17). Catalysed by enoyl-CoA hydratase: PLICBS_000434, PLICBS_002967.
20) 2-trans-Dodecenoyl-CoA => Lauroyl-CoA. Lauroyl-CoA + NADP+ <=> 2-trans-Dodecenoyl-CoA + NADPH + H+ (R03856, EC 1.3.1.38). Catalysed by mitochondrial enoyl-[acyl-carrier protein] reductase / trans-2-enoyl-CoA reductase: PLICBS_001554.
21) Lauroyl-CoA + Acetyl-CoA => 3-Oxotetradecanoyl-CoA. Reaction R03858. No gene is listed for this step.
22) 3-Oxotetradecanoyl-CoA <=> (S)-3-Hydroxytetradecanoyl-CoA. (S)-3-Hydroxytetradecanoyl-CoA + NAD+ <=> 3-Oxotetradecanoyl-CoA + NADH (R04739, EC 1.1.1.35). Catalysed by 3-hydroxyacyl-CoA dehydrogenase: PLICBS_003887, PLICBS_000073.
23) (S)-3-Hydroxytetradecanoyl-CoA <=> trans-Tetradec-2-enoyl-CoA. (S)-3-Hydroxytetradecanoyl-CoA <=> trans-Tetradec-2-enoyl-CoA + H2O (R04740, EC 4.2.1.17). Catalysed by enoyl-CoA hydratase: PLICBS_000434, PLICBS_002967.
24) trans-Tetradec-2-enoyl-CoA => Tetradecanoyl-CoA. Tetradecanoyl-CoA + NADP+ <=> trans-Tetradec-2-enoyl-CoA + NADPH + H+ (R03989, EC 1.3.1.38). Catalysed by mitochondrial enoyl-[acyl-carrier protein] reductase / trans-2-enoyl-CoA reductase: PLICBS_001554.
25) Tetradecanoyl-CoA + Acetyl-CoA => 3-Oxopalmitoyl-CoA. Reaction R03991. No gene is listed for this step.
26) 3-Oxopalmitoyl-CoA <=> (S)-3-Hydroxyhexadecanoyl-CoA. (S)-3-Hydroxyhexadecanoyl-CoA + NAD+ <=> 3-Oxopalmitoyl-CoA + NADH + H+ (R04737, EC 1.1.1.35). Catalysed by 3-hydroxyacyl-CoA dehydrogenase: PLICBS_003887, PLICBS_000073.
27) (S)-3-Hydroxyhexadecanoyl-CoA <=> trans-Hexadec-2-enoyl-CoA. (S)-3-Hydroxyhexadecanoyl-CoA <=> trans-Hexadec-2-enoyl-CoA + H2O (R04738, EC 4.2.1.17). Catalysed by enoyl-CoA hydratase: PLICBS_000434, PLICBS_002967.
28) trans-Hexadec-2-enoyl-CoA => Palmitoyl-CoA. Palmitoyl-CoA + NADP+ <=> trans-Hexadec-2-enoyl-CoA + NADPH + H+ (R01278, EC 1.3.1.38). Catalysed by mitochondrial enoyl-[acyl-carrier protein] reductase / trans-2-enoyl-CoA reductase: PLICBS_001554.

Further reactions
- Palmitoyl-CoA => Hexadecanoic acid. Palmitoyl-CoA + H2O <=> CoA + Hexadecanoic acid (R01274, EC 3.1.2.22). Catalysed by palmitoyl-protein thioesterase: PLICBS_000374 (28883684).
- Malonyl-CoA + Very-long-chain acyl-CoA => Very-long-chain 3-oxoacyl-CoA. Very-long-chain acyl-CoA + Malonyl-CoA <=> Very-long-chain 3-oxoacyl-CoA + CO2 + CoA (R10825, EC 2.3.1.199). Catalysed by fatty acid elongase 3: PLICBS_009412 (28890076).
- Very-long-chain 3-oxoacyl-CoA => Very-long-chain (3R)-3-hydroxyacyl-CoA. Very-long-chain (3R)-3-hydroxyacyl-CoA + NADP+ <=> Very-long-chain 3-oxoacyl-CoA + NADPH + H+ (R10826, EC 1.1.1.330). Catalysed by 17beta-estradiol 17-dehydrogenase / very-long-chain 3-oxoacyl-CoA reductase: PLICBS_000446 (28883605), PLICBS_006616 (28892647).
- Very-long-chain (3R)-3-hydroxyacyl-CoA => Very-long-chain trans-2,3-dehydroacyl-CoA. Very-long-chain (3R)-3-hydroxyacyl-CoA <=> Very-long-chain trans-2,3-dehydroacyl-CoA + H2O (R10827, EC 4.2.1.134). Catalysed by very-long-chain (3R)-3-hydroxyacyl-CoA dehydratase: PLICBS_002974 (28887741).
- Very-long-chain trans-2,3-dehydroacyl-CoA => Long-chain acyl-CoA. Very-long-chain acyl-CoA + NADP+ <=> Very-long-chain trans-2,3-dehydroacyl-CoA + NADPH + H+ (R10828, EC 1.3.1.93). Catalysed by very-long-chain enoyl-CoA reductase: PLICBS_008303 (28889236).

Name of this pathway: Fatty acid elongation - Purpureocillium lilacinum
KEGG pathway plj00062
Class: Metabolism > Lipid metabolism

Modules complete in this genome
- Fatty acid elongation in endoplasmic reticulum (M00415)
